A KEGG organism pathway
Organism: Streptomyces tsukubensis (Prokaryotes > Bacteria > Actinomycetota > Streptomyces)
Derived from the reference map by orthology, which does not show that the pathway is active here.
Only part of this genome's gene assignments is listed here.

Reactions:
  Succinate + Quinone => Fumarate + Hydroquinone. Quinone + Succinate <=> Hydroquinone + Fumarate (R02164, EC 1.3.5.1). Catalysed by succinate dehydrogenase flavoprotein subunit: B7R87_21080, B7R87_22405, sdhA (B7R87_31230); succinate dehydrogenase iron-sulfur subunit: B7R87_21075, B7R87_22400, B7R87_31235; succinate dehydrogenase cytochrome b subunit: B7R87_21090, B7R87_31225; succinate dehydrogenase membrane anchor subunit: B7R87_21085.
  Ubiquinone + NADH + H+ => Ubiquinol + NAD+. Ubiquinone + NADH + H+ + 4 H+ <=> Ubiquinol + NAD+ + 4 H+ (R11945, EC 7.1.1.2). Catalysed by NADH-quinone oxidoreductase subunit B: B7R87_19750; NADH-quinone oxidoreductase subunit N: B7R87_19810, B7R87_19960.

Other genes on the map:
  B7R87_23555: ATP synthase F0 subunit C [K02110]
  B7R87_23565: F0F1 ATP synthase subunit delta [K02113]
  B7R87_07340: ubiquinol-cytochrome c reductase cytochrome b subunit [K03891; EC 7.1.1.8]
  B7R87_07370: cytochrome C oxidase subunit IV [K27109; EC 7.1.1.9]

This pathway is Oxidative phosphorylation - Streptomyces tsukubensis.
KEGG pathway stsu00190
Class: Metabolism > Energy metabolism

Modules complete in this genome:
  NADH:quinone oxidoreductase, prokaryotes (M00144)
  Succinate dehydrogenase, prokaryotes (M00149)
  Cytochrome bc1 complex respiratory unit (M00151)
  Cytochrome c oxidase, prokaryotes (M00155)
  F-type ATPase, prokaryotes and chloroplasts (M00157)
